Menaquinone biosynthesis in Glutamicibacter mishrai

Class: Quinol/quinone metabolism. Proteins placed by automatic annotation (unreviewed entries).

Sub-pathway: menaquinol from 1,4-dihydroxy-2-naphthoate
Step 1 of 2: 1,4-dihydroxy-2-naphthoate polyprenyltransferase (EC 2.5.1.74). Genes: menA (D3791_03615, A0A6H0SIN1)
  an all-trans-polyprenyl diphosphate + 1,4-dihydroxy-2-naphthoate + H(+) = a 2-demethylmenaquinol + CO2 + diphosphate [RHEA:26478]
Step 2 of 2: demethylmenaquinone methyltransferase (EC 2.1.1.163). Genes: menG (D3791_08935, A0A6H0SJ95)
  a 2-demethylmenaquinol + S-adenosyl-L-methionine = a menaquinol + S-adenosyl-L-homocysteine + H(+) [RHEA:42640]

Not placed at a step:
Member: o-succinylbenzoate synthase (EC 4.2.1.113). Genes: menC (D3791_03460, A0A6H0SIK6)
  (1R,6R)-6-hydroxy-2-succinyl-cyclohexa-2,4-diene-1-carboxylate = 2-succinylbenzoate + H2O [RHEA:10196]
Member: 2-succinyl-5-enolpyruvyl-6-hydroxy-3-cyclohexene-1-carboxylic-acid synthase (EC 2.2.1.9). Genes: menD (D3791_03450, A0A6H0SJU2)
  isochorismate + 2-oxoglutarate + H(+) = 5-enolpyruvoyl-6-hydroxy-2-succinyl-cyclohex-3-ene-1-carboxylate + CO2 [RHEA:25593]
Member: 1,4-dihydroxy-2-naphthoyl-CoA synthase (EC 4.1.3.36). Genes: menB (D3791_03605, A0A6H0SJX2)
  2-succinylbenzoyl-CoA + H(+) = 1,4-dihydroxy-2-naphthoyl-CoA + H2O [RHEA:26562]
